Organism: Aeromicrobium piscarium. Proteins placed by automatic annotation (unreviewed entries).

Member: glycine hydroxymethyltransferase (EC 2.1.2.1). Genes: glyA (FNM00_17850, A0A554RI98)
  (6R)-5,10-methylene-5,6,7,8-tetrahydrofolate + glycine + H2O = (6S)-5,6,7,8-tetrahydrofolate + L-serine [RHEA:15481]
Member: methylenetetrahydrofolate reductase (NADH) (EC 1.5.1.54); methylenetetrahydrofolate reductase [NAD(P)H] (EC 1.5.1.20). Genes: metF (FNM00_09045, A0A554S9P0)
  (6S)-5-methyl-5,6,7,8-tetrahydrofolate + NAD(+) = (6R)-5,10-methylene-5,6,7,8-tetrahydrofolate + NADH + H(+) [RHEA:19821]
Member: methylenetetrahydrofolate dehydrogenase (NADP(+)) (EC 1.5.1.5); methenyltetrahydrofolate cyclohydrolase (EC 3.5.4.9). Genes: folD (FNM00_01585, A0A554SPM9)
  (6R)-5,10-methylene-5,6,7,8-tetrahydrofolate + NADP(+) = (6R)-5,10-methenyltetrahydrofolate + NADPH [RHEA:22812]
  (6R)-5,10-methenyltetrahydrofolate + H2O = (6R)-10-formyltetrahydrofolate + H(+) [RHEA:23700]

Pathway: tetrahydrofolate interconversion (one-carbon metabolism) in Aeromicrobium piscarium.
